Glycolysis in Salinimonas sediminis

Class: Carbohydrate degradation. Proteins placed by automatic annotation (unreviewed entries).

Sub-pathway: D-glyceraldehyde 3-phosphate and glycerone phosphate from D-glucose
Step 2 of 4: glucose-6-phosphate isomerase (EC 5.3.1.9). Genes: pgi (D0Y50_14885, A0A346NPS1)
  alpha-D-glucose 6-phosphate = beta-D-fructose 6-phosphate [RHEA:11816]
Step 3 of 4: 6-phosphofructokinase (EC 2.7.1.11). Genes: D0Y50_09230 (A0A346NLX3)
  beta-D-fructose 6-phosphate + ATP = beta-D-fructose 1,6-bisphosphate + ADP + H(+) [RHEA:16109]

Sub-pathway: D-glyceraldehyde 3-phosphate from glycerone phosphate
Step 1 of 1: triose-phosphate isomerase (EC 5.3.1.1). Genes: tpiA (D0Y50_08680, A0A346NLM6)
  D-glyceraldehyde 3-phosphate = dihydroxyacetone phosphate [RHEA:18585]

Sub-pathway: pyruvate from D-glyceraldehyde 3-phosphate
Step 2 of 5: phosphoglycerate kinase (EC 2.7.2.3). Genes: pgk (D0Y50_03480, A0A346NJ06)
  (2R)-3-phosphoglycerate + ATP = (2R)-3-phospho-glyceroyl phosphate + ADP [RHEA:14801]
Step 3 of 5: phosphoglycerate mutase (2,3-diphosphoglycerate-dependent) (EC 5.4.2.11); phosphoglycerate mutase (2,3-diphosphoglycerate-independent) (EC 5.4.2.12). Genes: gpmA (D0Y50_01135, A0A346NHT5)
  (2R)-2-phosphoglycerate = (2R)-3-phosphoglycerate [RHEA:15901]
Step 4 of 5: phosphopyruvate hydratase (EC 4.2.1.11). Genes: eno (D0Y50_03990, A0A346NJA1)
  (2R)-2-phosphoglycerate = phosphoenolpyruvate + H2O [RHEA:10164]
Step 5 of 5: pyruvate kinase (EC 2.7.1.40). Genes: pyk (D0Y50_10995, A0A346NMS8)
  pyruvate + ATP = phosphoenolpyruvate + ADP + H(+) [RHEA:18157]

Not placed at a step:
Other members. Genes: D0Y50_03485 (A0A346NJ07)
